Organism: Marnyiella aurantia. Proteins placed by automatic annotation (unreviewed entries).

Sub-pathway: D-glyceraldehyde 3-phosphate and glycerone phosphate from D-glucose
Step 2 of 4: glucose-6-phosphate isomerase (EC 5.3.1.9). Genes: pgi (H2507_06985, A0A7D7QV37)
  alpha-D-glucose 6-phosphate = beta-D-fructose 6-phosphate [RHEA:11816]
Step 3 of 4: 6-phosphofructokinase (EC 2.7.1.11). Genes: pfkA (H2507_10870, A0A7D7LR32)
  beta-D-fructose 6-phosphate + ATP = beta-D-fructose 1,6-bisphosphate + ADP + H(+) [RHEA:16109]
Step 4 of 4: fructose-bisphosphate aldolase (EC 4.1.2.13). Genes: fbaA (H2507_08145, A0A7D7LP62)
  beta-D-fructose 1,6-bisphosphate = D-glyceraldehyde 3-phosphate + dihydroxyacetone phosphate [RHEA:14729]

Sub-pathway: D-glyceraldehyde 3-phosphate from glycerone phosphate
Step 1 of 1: triose-phosphate isomerase (EC 5.3.1.1). Genes: tpiA (H2507_09280, A0A7D7LN97)
  D-glyceraldehyde 3-phosphate = dihydroxyacetone phosphate [RHEA:18585]

Sub-pathway: pyruvate from D-glyceraldehyde 3-phosphate
Step 2 of 5: phosphoglycerate kinase (EC 2.7.2.3). Genes: pgk (H2507_07930, A0A7D7LSE6)
  (2R)-3-phosphoglycerate + ATP = (2R)-3-phospho-glyceroyl phosphate + ADP [RHEA:14801]
Step 3 of 5: phosphoglycerate mutase (2,3-diphosphoglycerate-dependent) (EC 5.4.2.11); phosphoglycerate mutase (2,3-diphosphoglycerate-independent) (EC 5.4.2.12). Genes: gpmI (H2507_04500, A0A7D7QTL9)
  (2R)-2-phosphoglycerate = (2R)-3-phosphoglycerate [RHEA:15901]
Step 4 of 5: phosphopyruvate hydratase (EC 4.2.1.11). Genes: eno (H2507_06305, A0A7D7LR48)
  (2R)-2-phosphoglycerate = phosphoenolpyruvate + H2O [RHEA:10164]
Step 5 of 5: pyruvate kinase (EC 2.7.1.40). Genes: pyk (H2507_11845, A0A7D7LNM7)
  pyruvate + ATP = phosphoenolpyruvate + ADP + H(+) [RHEA:18157]

Pathway: glycolysis (carbohydrate degradation) in Marnyiella aurantia.
